Organism: Manihot esculenta
Source: MapMan bin assignment (MapMan store resource 540)

Genes assigned to this bin (6):
LOC110619105, LOC110619861, LOC110612814, LOC110626774, LOC110625170, LOC110624037

MapMan bin: Photosynthesis > photophosphorylation > linear electron flow > ferredoxin electron carrier activities > ferredoxin (Fd) targeted to NADP reduction
Identifier: 1.1.5.1.1
Parent bin: Photosynthesis > photophosphorylation > linear electron flow > ferredoxin electron carrier activities
